Organism: Sediminispirochaeta smaragdinae DSM 11293. Proteins placed by automatic annotation (unreviewed entries).

Other members. Genes: Spirs_3001 (E1R3Y2), Spirs_3003 (E1R3Y4)

Pathway: Fe-Mo cofactor biosynthesis (cofactor biosynthesis) in Sediminispirochaeta smaragdinae DSM 11293.
